Organism: Davidia involucrata
Source: MapMan bin assignment (PLAZA 5.0)

Genes assigned to this bin (2):
- Dinv09442
- Dinv37465

MapMan bin: Chromatin organisation > nucleosome remodeling > other chromatin remodeling activities > SSO1653-like group > chromatin remodeling factor (Mot1)
Identifier: 12.4.8.2.2
Parent bin: Chromatin organisation > nucleosome remodeling > other chromatin remodeling activities > SSO1653-like group
